MapMan bin: Cellular respiration > oxidative phosphorylation > NADH dehydrogenase complex > assembly
Species: Manihot esculenta
Database: MapMan bin assignment (MapMan store resource 540)
Identifier: 2.4.1.5
Parent bin: Cellular respiration > oxidative phosphorylation > NADH dehydrogenase complex
Child terms with annotated genes: Cellular respiration > oxidative phosphorylation > NADH dehydrogenase complex > assembly > assembly factor (CIAF1) (1); Cellular respiration > oxidative phosphorylation > NADH dehydrogenase complex > assembly > assembly factor (NDUFAF1) (1); Cellular respiration > oxidative phosphorylation > NADH dehydrogenase complex > assembly > assembly factor (NDUFAF2) (1); Cellular respiration > oxidative phosphorylation > NADH dehydrogenase complex > assembly > assembly factor (NDUFAF3) (1); Cellular respiration > oxidative phosphorylation > NADH dehydrogenase complex > assembly > assembly factor (NDUFAF4) (2); Cellular respiration > oxidative phosphorylation > NADH dehydrogenase complex > assembly > assembly factor (NDUFAF5) (1); Cellular respiration > oxidative phosphorylation > NADH dehydrogenase complex > assembly > assembly factor (NDUFAF6) (1); Cellular respiration > oxidative phosphorylation > NADH dehydrogenase complex > assembly > assembly factor (NDUFAF7) (1)

Cellular respiration > oxidative phosphorylation > NADH dehydrogenase complex > assembly > assembly factor (CIAF1) (1):
- LOC110615836 (uncharacterized LOC110615836)

Cellular respiration > oxidative phosphorylation > NADH dehydrogenase complex > assembly > assembly factor (NDUFAF1) (1):
- LOC110626551 (probable complex I intermediate-associated protein 30)

Cellular respiration > oxidative phosphorylation > NADH dehydrogenase complex > assembly > assembly factor (NDUFAF2) (1):
LOC110611411

Cellular respiration > oxidative phosphorylation > NADH dehydrogenase complex > assembly > assembly factor (NDUFAF3) (1):
LOC110615505

Cellular respiration > oxidative phosphorylation > NADH dehydrogenase complex > assembly > assembly factor (NDUFAF4) (2):
- LOC110611757 (uncharacterized LOC110611757)
- LOC110601886 (uncharacterized LOC110601886)

Cellular respiration > oxidative phosphorylation > NADH dehydrogenase complex > assembly > assembly factor (NDUFAF5) (1):
- LOC110606567 (putative methyltransferase At1g22800, mitochondrial)

Cellular respiration > oxidative phosphorylation > NADH dehydrogenase complex > assembly > assembly factor (NDUFAF6) (1):
LOC110605315

Cellular respiration > oxidative phosphorylation > NADH dehydrogenase complex > assembly > assembly factor (NDUFAF7) (1):
- LOC110604358 (protein arginine methyltransferase NDUFAF7, mitochondrial)
